One subsystem of AGORA2 Providencia stuartii MRSN 2154, a genome-scale metabolic model of Providencia stuartii MRSN 2154, version 2.01: 3 reactions and 3 genes.
Reactions are grouped by the subsystem they have in other AGORA2 strains.

reaction | equation | compartment | EC | gene rule | PMID
3-Hydroxy-OPC4-CoA :NAD+ Oxidoreductase | 3-Hydroxy-OPC4-CoA + NAD+ <-> 3-Oxo-OPC4-CoA + H+ + NADH | cytoplasm | - | S70_RS07565 or VQ573_RS01100 [WP_004923457.1] or S70_RS02610 | -
3-Hydroxy-OPC6-CoA:NAD+ Oxidoreductase | 3-Hydroxy-OPC6-CoA + NAD+ <-> 3-Oxo-OPC6-CoA + H+ + NADH | cytoplasm | - | VQ573_RS01100 [WP_004923457.1] or S70_RS02610 or S70_RS07565 | -
3-Hydroxy-OPC8-CoA:NAD+ Oxidoreductase | 3-Hydroxy-OPC8-CoA + NAD+ <-> 3-Oxo-OPC8-CoA + H+ + NADH | cytoplasm | - | S70_RS02610 or VQ573_RS01100 [WP_004923457.1] or S70_RS07565 | -

Subsystem: Fatty acid biosynthesis